glutamate removal from folates

Organism: Musa balbisiana
Source: MbalbisianaCyc enzyme list, placed on PMN pathways by enzyme name (computationally predicted pathway/genome database)

Reactions in order:
1. a tetrahydrofolate + n-1 H2O => 5,6,7,8-tetrahydrofolate + n-1 L-glutamate (EC 3.4.19.9; RXN-3741)
   enzyme: Folatepolyglutamate(n), encoded by ITC1587_BCHR6_G18069

Genes (1): ITC1587_BCHR6_G18069

Identifier: PWY-2161B
Pathway class: Folate Biosynthesis
Evidence in the reference record: computational

Summary (from the reference record of this pathway):
General Background Folates are required in a variety of reactions (known as one-carbon metabolism) in both bacterial and mammalian tissues, where they act as carriers of one-carbon units in various oxidation states. These one-carbon units are utilized in the biosynthesis of various cellular components, including glycine, methionine, formylmethionine, thymidylate, pantothenate and purine nucleotides. During folate biosynthesis the enzyme EC 6.3.2.12, dihydrofolate synthase, adds an L-glutamate residue to 7,8-dihydropteroate, resulting in 7,8-dihydrofolate monoglutamate, also known as H2PteGlu1. This molecule in turn is reduced by dihydrofolate reductase to tetrahydropteroyl mono-L-glutamate (tetrahydrofolate, H4PteGlu1, or THF) (see superpathway of tetrahydrofolate biosynthesis and salvage). THF can then be converted to several other folate molecules [PMID 11501996] (see folate transformations I). However, most folate molecules are further modified in cells by successive additions of L-glutamate residues, forming folate polyglutamates (or folylpoly-γ-glutamates) (see folate polyglutamylation). Most of the glutamate residues are added by γ-carboxy-linked polyglutamylation via an amide linkage to the γ-carboxylate group of the folate or folate derivative. Since these isopeptide bonds are different from the more common α-carboxyl-linked amide bonds, they are not hydrolyzed by most peptidases or proteases. About This Pathway As vertebrates are not able to synthesize folate in vivo, they are absolutely dependent on nutritional sources, making folate a vitamin. Food folates exist mainly as the polyglutamylated forms N5-methyl-tetrahydrofolate (N5-methyl-H4PteGlun) and N10-formyl-tetrahydrofolate (N10-formyl-H4PteGlun) [PMID 405403]. In animals, during the absorption of food folates, which are usually polyglutamylated, the folate derivatives are hydrolyzed to a mono-glutamate level prior to transport by the enzyme EC 3.4.19.9, γ-glutamyl hydrolase. The monoglutamylated forms are then metabolized within the enterocyte into N5-methyl-tetrahydropteroyl mono-L-glutamate. This monoglutamyl folate coenzyme is the plasma form of the vitamin [PMID 13906633, 2736319], and is transported to peripheral tissues where it is demethylated by the vitamin B12-dependent EC 2.1.1.13, methionine synthase, to monoglutamyl tetrahydrofolate (H4PteGlu1). γ-Glutamyl hydrolases were characterized from multiple sources, and exhibit either endo- or exopeptidase activity, depending on the organism and tissue of origin [PMID 6547136]. In mammals they are often lysosomal with an acidic pH optimum [PMID 2174100]. The enzyme is often sulfhydryl and zinc dependent [PMID 2867095, 2341911], may be heavily glycosylated [PMID 1150668, 8343522], and has molecular mass between 50 and 150 kDa.
